L-alanine degradation via dehydrogenase pathway in Mycobacterium parmense

Class: Amino-acid degradation. Proteins placed by automatic annotation (unreviewed entries).

Sub-pathway: NH(3) and pyruvate from L-alanine
Step 1 of 1: alanine dehydrogenase (EC 1.4.1.1). Genes: ald (MPRM_22260, A0A7I7YSW3)
  L-alanine + NAD(+) + H2O = pyruvate + NH4(+) + NADH + H(+) [RHEA:18405]
